Protoporphyrin-IX biosynthesis in Pacificibacter marinus

Class: Porphyrin-containing compound metabolism. Proteins placed by automatic annotation (unreviewed entries).

Sub-pathway: 5-aminolevulinate from glycine
Step 1 of 1: 5-aminolevulinate synthase (EC 2.3.1.37). Genes: hemA (PAM7971_00810, A0A1Y5RU24)
  succinyl-CoA + glycine + H(+) = 5-aminolevulinate + CO2 + CoA [RHEA:12921]

Sub-pathway: coproporphyrinogen-III from 5-aminolevulinate
Step 1 of 4: porphobilinogen synthase (EC 4.2.1.24). Genes: hemB (PAM7971_02773, A0A1Y5T523)
  2 5-aminolevulinate = porphobilinogen + 2 H2O + H(+) [RHEA:24064]
Step 2 of 4: hydroxymethylbilane synthase (EC 2.5.1.61). Genes: hemC (PAM7971_01410, A0A1Y5S6M6)
  4 porphobilinogen + H2O = hydroxymethylbilane + 4 NH4(+) [RHEA:13185]
Step 4 of 4: uroporphyrinogen decarboxylase (EC 4.1.1.37). Genes: hemE (PAM7971_01409, A0A1Y5S852)
  uroporphyrinogen III + 4 H(+) = coproporphyrinogen III + 4 CO2 [RHEA:19865]

Sub-pathway: protoporphyrinogen-IX from coproporphyrinogen-III (AdoMet route)
Step 1 of 1: coproporphyrinogen dehydrogenase (EC 1.3.98.3). Genes: hemN_1 (PAM7971_01411, A0A1Y5S864)
  coproporphyrinogen III + 2 S-adenosyl-L-methionine = protoporphyrinogen IX + 2 5'-deoxyadenosine + 2 L-methionine + 2 CO2 [RHEA:15425]

Sub-pathway: protoporphyrin-IX from protoporphyrinogen-IX
Step 1 of 1. Genes: PAM7971_02604 (A0A1Y5SYN2)
  protoporphyrinogen IX + 3 A = protoporphyrin IX + 3 AH2 [RHEA:62000]
